Organism: Magnolia biondii
Source: MapMan bin assignment (PLAZA 5.0)

Genes assigned to this bin (4):
MBI05_g00177_MAGBIO, MBI06_g15028_MAGBIO, MBI09_g19793_MAGBIO, MBI18_g37567_MAGBIO

MapMan bin: Protein modification > phosphorylation > protein serine/threonine phosphatase superfamily > PPM/PP2C Mn/Mg-dependent phosphatase families > clade D phosphatase
Identifier: 18.4.25.2.4
Parent bin: Protein modification > phosphorylation > protein serine/threonine phosphatase superfamily > PPM/PP2C Mn/Mg-dependent phosphatase families
